Organism: Halocatena pleomorpha. Proteins placed by automatic annotation (unreviewed entries).

Member: 7-carboxy-7-deazaguanine synthase (EC 4.3.99.3). Genes: queE (EIK79_10825, A0A3P3RBJ0)
  6-carboxy-5,6,7,8-tetrahydropterin + H(+) = 7-carboxy-7-carbaguanine + NH4(+) [RHEA:27974]
Member: 7-cyano-7-deazaguanine synthase (EC 6.3.4.20). Genes: queC (EIK79_10820, A0A3P3RAS7)
  7-carboxy-7-carbaguanine + NH4(+) + 2 ATP = 7-cyano-7-carbaguanine + 2 AMP + 2 diphosphate + 2 H(+) [RHEA:27982]

Pathway: 7-cyano-7-deazaguanine biosynthesis (purine metabolism) in Halocatena pleomorpha.
